Autophagy - other - Marasmius oreades (fairy-ring mushroom)
KEGG pathway more04136
Organism: Marasmius oreades (fairy-ring mushroom) (Eukaryotes > Fungi > Basidiomycetes > Agaricomycetes)
The steps and any description are KEGG's general ones. This genome's genes are matched to them by orthology.
Class: Cellular Processes > Transport and catabolism

## Interactions and regulation (reference wiring, genes placed by orthology)
- Key: -> activation, -| inhibition, => induced expression, =| repressed expression, --- binding, -+- dissociation, ..> indirect effect, -/- lost interaction, ... state change.
- E1B28_001830 --- E1B28_007677
- E1B28_007677 --- POP3
- the complex of E1B28_001830 + E1B28_007677 + POP3 -| the complex of E1B28_006679 + E1B28_005802 + E1B28_005469 + E1B28_010420 (phosphorylation)
- the complex of E1B28_001830 + E1B28_007677 + POP3 -> E1B28_009101
- E1B28_009101 -> PPH1
- PPH1 -| the complex of E1B28_006679 + E1B28_005802 + E1B28_005469 + E1B28_010420 (dephosphorylation)
- E1B28_006679 -> E1B28_005802
- E1B28_005802 --- E1B28_010420; E1B28_005469
- E1B28_005469 --- E1B28_010420
- E1B28_008655 -> 1-Phosphatidyl-D-myo-inositol (phosphorylation)
- E1B28_004438 -> ATG12
- E1B28_009940 --- ATG12
- the complex of ATG12 + E1B28_009940 -> ATG8 (indirect effect)
- the complex of ATG12 + E1B28_009940 -> E1B28_000400
- E1B28_000400 -> ATG8
- E1B28_003901 -> ATG12; ATG8

## Genes
- E1B28_001830 (66070906): uncharacterized protein [K07204]
- E1B28_007677 (66076753): uncharacterized protein [K07203; EC 2.7.11.1]
- POP3 (66071663): RNase P and RNase MRP subunit [K08266]
- E1B28_006679 (66075755): uncharacterized protein [K08269; EC 2.7.11.1]
- E1B28_005802 (66074878): uncharacterized protein [K08331]
- E1B28_010420 (66079496): uncharacterized protein [K19730]
- E1B28_005469 (66074545): uncharacterized protein [K08330]
- E1B28_009101 (66078177): uncharacterized protein [K17606]
- PPH1 (66080255): Serine/threonine-protein phosphatase PP2A catalytic subunit [K04382; EC 3.1.3.16]
- E1B28_000362 (66069438): uncharacterized protein [K17907]
- E1B28_008923 (66077999): uncharacterized protein [K17906]
- ATG18 (66072895): autophagy protein [K17908]
- E1B28_000742 (66069818): uncharacterized protein [K08334]
- E1B28_008655 (66077731): uncharacterized protein [K00914; EC 2.7.1.137]
- E1B28_006581 (66075657): uncharacterized protein [K08333; EC 2.7.11.1]
- ATG12 (66074941): Ubiquitin-like protein [K08336]
- E1B28_009940 (66079016): uncharacterized protein [K08339]
- E1B28_003901 (66072977): uncharacterized protein [K08337]
- E1B28_004438 (66073514): uncharacterized protein [K17888]
- E1B28_000400 (66069476): uncharacterized protein [K08343]
- ATG8 (66077675): ubiquitin-like protein atg8 [K08341]
